Phosphatidylcholine biosynthesis in Oryza sativa Indica Group

Class: Phospholipid metabolism. Proteins placed by automatic annotation (unreviewed entries).

Member: phosphatidyl-N-methylethanolamine N-methyltransferase (EC 2.1.1.71). Genes: OsI_08040 (A2X749)
  a 1,2-diacyl-sn-glycero-3-phospho-N,N-dimethylethanolamine + S-adenosyl-L-methionine = a 1,2-diacyl-sn-glycero-3-phosphocholine + S-adenosyl-L-homocysteine + H(+) [RHEA:32739]
  a 1,2-diacyl-sn-glycero-3-phospho-N-methylethanolamine + S-adenosyl-L-methionine = a 1,2-diacyl-sn-glycero-3-phospho-N,N-dimethylethanolamine + S-adenosyl-L-homocysteine + H(+) [RHEA:32735]
